# N-Oxide Electron Transfer (SMP0645382)

Organism: Bacteroides oleiciplenus YIT 12058
Category: Metabolite Pathway / Metabolic
Propagated by homology from SMP0001903

## Description
The pathway can start in various spots. First step in this case starts with NADH interacting with a menaquinone oxidoreductase resulting in the release of a NADH and a hydrogen Ion, at the same time in the inner membrane a menaquinone interacts with 2 electrons and 2 hydrogen ions thus releasing a menaquinol. This allows for 4 hydrogen ions to be transferred from the cytosol to the periplasmic space. The menaquinol then interacts with a trimethylamine N-oxide reductase resulting in the release of 2 hydrogen ion and 2 electrons. At the same time trimethylamine N-oxide and 3 hydrogen ions interact with the enzyme trimethylamine N-oxide reductase resulting in the release of a trimethylamine and a water molecule, this reaction happening in the periplasmic space. The second set of reactions starts with a hydrogen interacting with a menaquinone oxidoreductase resulting in the release of two electrons being released into the inner membrane which then react with with 2 hydrogen ion and a menaquinone to produce a menaquinol. This menaquinol then reacts with a trimethylamine N-oxide reductase following the same steps as mentioned before. The third set of reactions starts with with formate interacting with a formate dehydrogenase-O resulting in a release of carbon dioxide and a hydrogen ion, this releases 2 electrons that interact with a menaquinone and two hydrogen ions. This releases a menaquinol which then reacts with a trimethylamine N-oxide reductase following the same steps as mentioned before

## Proteins
NADH-quinone oxidoreductase subunit H; NADH-quinone oxidoreductase subunit J; NADH-quinone oxidoreductase subunit K; NADH-quinone oxidoreductase subunit N; NADH-quinone oxidoreductase subunit E; NADH-quinone oxidoreductase subunit B; NADH-quinone oxidoreductase subunit C/D; Cytochrome c; NADH-quinone oxidoreductase subunit A; Histidine kinase; Oxidoreductase

## Genes in the diagram
nuoH, HMPREF9447_04212, nuoK, HMPREF9447_04214, HMPREF9447_04215, nuoN, HMPREF9447_04966, HMPREF9447_04968, HMPREF9447_04967, nuoB, nuoC, HMPREF9447_04211, HMPREF9447_03414, HMPREF9447_05397, HMPREF9447_01860, nuoA

## Compounds and other labels in the diagram
4Fe-4S; Carbon dioxide; Electron; Formic acid; Hydrogen Ion; Menaquinol 8; menaquinone-8; NAD; NADH; NAD  H+; Nitrate; Protein; Trimethylamine; Trimethylamine N-oxide; Water